AGORA2 Lachnospiraceae nov ERR1022343: Galactose metabolism
Organism: Lachnospiraceae nov ERR1022343
5 reactions and 5 genes.
Reactions are grouped by the subsystem they have in other AGORA2 strains.

1. UTP-Glucose-1-Phosphate Uridylyltransferase (GALU), EC 2.7.7.9
   D-Glucose 1-phosphate + proton + UTP <-> Diphosphate + UDPglucose  (cytoplasm)

2. UDPglucose 4-Epimerase (UDPG4E), EC 5.1.3.2
   UDPglucose <-> UDP-D-galactose(2-)  (cytoplasm)
   Genes: ERR1022343.contigs.RAST.CDS.1236 or ERR1022343.contigs.RAST.CDS.459

3. b-galactosidase (LACZ), EC 3.2.1.23
   Water + Lactose -> D-Galactose + D-glucose  (cytoplasm)
   Genes: ERR1022343.contigs.RAST.CDS.2041

4. Galactokinase (GALK), EC 2.7.1.6
   ATP + D-Galactose -> ADP + D-galactopyranose 1-phosphate + proton  (cytoplasm)
   Genes: ERR1022343.contigs.RAST.CDS.2643

5. Tagatose-bisphosphate aldolase (TGBPA), EC 4.1.2.40
   D-Tagatose 1,6-biphosphate <-> Dihydroxyacetone phosphate + Glyceraldehyde 3-phosphate  (cytoplasm)
   Genes: ERR1022343.contigs.RAST.CDS.2405

Genes: ERR1022343.contigs.RAST.CDS.2643, ERR1022343.contigs.RAST.CDS.2041, ERR1022343.contigs.RAST.CDS.2405, ERR1022343.contigs.RAST.CDS.1236, ERR1022343.contigs.RAST.CDS.459